DUMP biosynthesis in Mesocestoides corti

Class: Pyrimidine metabolism. Proteins placed by automatic annotation (unreviewed entries).

Sub-pathway: dUMP from dCTP (dUTP route)
Step 2 of 2: dUTP diphosphatase (EC 3.6.1.23). Genes: MCOS_LOCUS6668 (A0A0R3UH81)
  dUTP + H2O = dUMP + diphosphate + H(+) [RHEA:10248]
